Fatty acid synthesis in Raoultella planticola ATCC 33531 (part 1 of 2)
Subsystem of AGORA2 Raoultella planticola ATCC 33531, a genome-scale metabolic model of Raoultella planticola ATCC 33531, version 2.01. It holds 150 reactions and 22 genes.

1. enoyl-[acyl-carrier-protein] reductase (NADH) (n-C10:0) (EAR100x), EC 1.3.1.9
   proton + Nicotinamide adenine dinucleotide - reduced + trans-Dec-2-enoyl-[acyl-carrier protein] => Decanoyl-ACP (n-C10:0ACP) + Nicotinamide adenine dinucleotide  (cytosol)
   Genes: g.242501.CDS.3272
   MetaNetX MNXR68768

2. 3-oxoacyl-[acyl-carrier-protein] synthase (n-C12:0) (3OAS120), EC 2.3.1.41
   Decanoyl-ACP (n-C10:0ACP) + proton + Malonyl-[acyl-carrier protein] => 3-Oxododecanoyl-[acyl-carrier protein] + acyl carrier protein + Carbon dioxide  (cytosol)
   Genes: (g.242501.CDS.4820 and (g.242501.CDS.4001 or g.242501.CDS.3919)) or g.242501.CDS.2537
   MetaNetX MNXR81381

3. 3-oxoacyl-[acyl-carrier-protein] reductase (n-C12:0) (3OAR120), EC 1.1.1.100
   3-Oxododecanoyl-[acyl-carrier protein] + proton + Nicotinamide adenine dinucleotide phosphate - reduced <=> (R)-3-Hydroxydodecanoyl-[acyl-carrier protein] + Nicotinamide adenine dinucleotide phosphate  (cytosol)
   Genes: g.242501.CDS.5114 or g.242501.CDS.2929 or g.242501.CDS.3618 or g.242501.CDS.3841 or g.242501.CDS.1079 or g.242501.CDS.4254 or g.242501.CDS.2588 or g.242501.CDS.3323 or g.242501.CDS.4528 or g.242501.CDS.3912 or g.242501.CDS.2751 or g.242501.CDS.4722
   MetaNetX MNXR68184

4. Fatty-acyl-ACP synthase (n-C14:0ACP), reversed (FAS140ACPrev)
   acyl carrier protein + Carbon dioxide + Water + Myristoyl-ACP (n-C14:0ACP) + 2 Nicotinamide adenine dinucleotide phosphate => Dodecanoyl-ACP (n-C12:0ACP) + 3 proton + Malonyl-[acyl-carrier protein] + 2 Nicotinamide adenine dinucleotide phosphate - reduced  (cytosol)
   MetaNetX MNXR55397

5. 3-oxoacyl-[acyl-carrier-protein] synthase (n-C14:0) (3OAS140), EC 2.3.1.41
   Dodecanoyl-ACP (n-C12:0ACP) + proton + Malonyl-[acyl-carrier protein] => 3-Oxotetradecanoyl-[acyl-carrier protein] + acyl carrier protein + Carbon dioxide  (cytosol)
   Genes: ((g.242501.CDS.4001 or g.242501.CDS.3919) and g.242501.CDS.4820) or g.242501.CDS.2537
   MetaNetX MNXR81382

6. 3-oxoacyl-[acyl-carrier-protein] reductase (n-C14:0) (3OAR140), EC 1.1.1.100
   3-Oxotetradecanoyl-[acyl-carrier protein] + proton + Nicotinamide adenine dinucleotide phosphate - reduced <=> (R)-3-Hydroxytetradecanoyl-[acyl-carrier protein] + Nicotinamide adenine dinucleotide phosphate  (cytosol)
   Genes: g.242501.CDS.3841 or g.242501.CDS.1079 or g.242501.CDS.4254 or g.242501.CDS.2588 or g.242501.CDS.2929 or g.242501.CDS.5114 or g.242501.CDS.3618 or g.242501.CDS.3323 or g.242501.CDS.4528 or g.242501.CDS.2751 or g.242501.CDS.3912 or g.242501.CDS.4722
   MetaNetX MNXR68185

7. 3-oxoacyl-[acyl-carrier-protein] synthase (n-C10:0) (3OAS100), EC 2.3.1.41
   proton + Malonyl-[acyl-carrier protein] + Octanoyl-ACP (n-C8:0ACP) => 3-Oxodecanoyl-[acyl-carrier protein] + acyl carrier protein + Carbon dioxide  (cytosol)
   Genes: (g.242501.CDS.4820 and (g.242501.CDS.4001 or g.242501.CDS.3919)) or g.242501.CDS.2537
   MetaNetX MNXR81380

8. 3-oxoacyl-[acyl-carrier-protein] reductase (n-C10:0) (3OAR100), EC 1.1.1.100
   3-Oxodecanoyl-[acyl-carrier protein] + proton + Nicotinamide adenine dinucleotide phosphate - reduced <=> (R)-3-Hydroxydecanoyl-[acyl-carrier protein] + Nicotinamide adenine dinucleotide phosphate  (cytosol)
   Genes: g.242501.CDS.3618 or g.242501.CDS.5114 or g.242501.CDS.2929 or g.242501.CDS.3841 or g.242501.CDS.1079 or g.242501.CDS.4254 or g.242501.CDS.2588 or g.242501.CDS.2751 or g.242501.CDS.3912 or g.242501.CDS.3323 or g.242501.CDS.4528 or g.242501.CDS.4722
   MetaNetX MNXR68183

9. 10-methyl-undecanoyl-ACPmalonyl-[acyl-carrier-protein] C-acyltransferase (decarboxylating) (3OAS10M11), EC 2.3.1.41
   10-methyl-undecanoyl-ACP + proton + Malonyl-[acyl-carrier protein] => 12-methyl-3-oxo-tridecanoyl-ACP + acyl carrier protein + Carbon dioxide  (cytosol)
   Genes: (g.242501.CDS.3919 or g.242501.CDS.4001) and g.242501.CDS.4820
   MetaNetX MNXR47572

10. 12-methyl-3-oxo-tridecanoyl-ACPNADP+ oxidoreductase (3OAR12M13), EC 1.1.1.100
   12-methyl-3-oxo-tridecanoyl-ACP + proton + Nicotinamide adenine dinucleotide phosphate - reduced <=> 12-methyl-3-hydroxy-tridecanoyl-ACP + Nicotinamide adenine dinucleotide phosphate  (cytosol)
   Genes: g.242501.CDS.4722 or g.242501.CDS.2751 or g.242501.CDS.3912 or g.242501.CDS.4528 or g.242501.CDS.3323 or g.242501.CDS.3841 or g.242501.CDS.1079 or g.242501.CDS.2588 or g.242501.CDS.4254 or g.242501.CDS.3618 or g.242501.CDS.2929 or g.242501.CDS.5114
   MetaNetX MNXR27700

11. 10-methyl-dodecanoyl-ACPmalonyl-[acyl-carrier-protein] C-acyltransferase (decarboxylating) (3OAS10M12), EC 2.3.1.41
   10-methyl-dodecanoyl-ACP + proton + Malonyl-[acyl-carrier protein] => 12-methyl-3-oxo-tetra-decanoyl-ACP + acyl carrier protein + Carbon dioxide  (cytosol)
   Genes: (g.242501.CDS.4001 or g.242501.CDS.3919) and g.242501.CDS.4820
   MetaNetX MNXR47558

12. 12-methyl-3-oxo-tetra-decanoyl-ACPNADP+ oxidoreductase (3OAR12M14), EC 1.1.1.100
   12-methyl-3-oxo-tetra-decanoyl-ACP + proton + Nicotinamide adenine dinucleotide phosphate - reduced <=> 12-methyl-3-hydroxy-tetra-decanoyl-ACP + Nicotinamide adenine dinucleotide phosphate  (cytosol)
   Genes: g.242501.CDS.4722 or g.242501.CDS.4528 or g.242501.CDS.3323 or g.242501.CDS.3912 or g.242501.CDS.2751 or g.242501.CDS.5114 or g.242501.CDS.2929 or g.242501.CDS.3618 or g.242501.CDS.3841 or g.242501.CDS.1079 or g.242501.CDS.4254 or g.242501.CDS.2588
   MetaNetX MNXR27650

13. 12-methyl-3-hydroxy-tetra-decanoyl-ACP hydro-lyase (3HAD12M14), EC 4.2.1.59
   12-methyl-3-hydroxy-tetra-decanoyl-ACP => 12-methyl-trans-tetra-dec-2-enoyl-ACP + Water  (cytosol)
   MetaNetX MNXR27651

14. 12mtmrs2eACP[c][e]:nad[c]P+ oxidoreductase (A-specific) (EAR12M14), EC 1.3.1.10
   12-methyl-trans-tetra-dec-2-enoyl-ACP + proton + Nicotinamide adenine dinucleotide phosphate - reduced => 12-methyl-tetra-decanoyl-ACP + Nicotinamide adenine dinucleotide phosphate  (cytosol)
   Genes: g.242501.CDS.3768
   MetaNetX MNXR27652

15. 12-methyl-tetra-decanoyl-ACPmalonyl-[acyl-carrier-protein] C-acyltransferase (decarboxylating) (3OAS12M14), EC 2.3.1.41
   12-methyl-tetra-decanoyl-ACP + proton + Malonyl-[acyl-carrier protein] => 14-methyl-3-oxo-hexa-decanoyl-ACP + acyl carrier protein + Carbon dioxide  (cytosol)
   Genes: g.242501.CDS.4820 and (g.242501.CDS.3919 or g.242501.CDS.4001)
   MetaNetX MNXR47559

16. 14-methyl-3-oxo-hexa-decanoyl-ACPNADP+ oxidoreductase (3OAR14M16), EC 1.1.1.100
   14-methyl-3-oxo-hexa-decanoyl-ACP + proton + Nicotinamide adenine dinucleotide phosphate - reduced <=> 14-methyl-3-hydroxy-hexa-decanoyl-ACP + Nicotinamide adenine dinucleotide phosphate  (cytosol)
   Genes: g.242501.CDS.4722 or g.242501.CDS.2751 or g.242501.CDS.3912 or g.242501.CDS.4528 or g.242501.CDS.3323 or g.242501.CDS.3618 or g.242501.CDS.2929 or g.242501.CDS.5114 or g.242501.CDS.3841 or g.242501.CDS.1079 or g.242501.CDS.4254 or g.242501.CDS.2588
   MetaNetX MNXR27654

17. 14-methyl-3-hydroxy-hexa-decanoyl-ACP hydro-lyase (3HAD14M16), EC 4.2.1.59
   14-methyl-3-hydroxy-hexa-decanoyl-ACP => 14-methyl-trans-hexa-dec-2-enoyl-ACP + Water  (cytosol)
   MetaNetX MNXR27655

18. 14mtpalm2eACP[c][e]:nad[c]P+ oxidoreductase (A-specific) (EAR14M16), EC 1.3.1.10
   14-methyl-trans-hexa-dec-2-enoyl-ACP + proton + Nicotinamide adenine dinucleotide phosphate - reduced => 14-methyl-hexa-decanoyl-ACP + Nicotinamide adenine dinucleotide phosphate  (cytosol)
   Genes: g.242501.CDS.3768
   MetaNetX MNXR27656

19. 14-methyl-trans-hexa-dec-2-enoyl-ACPNAD+ oxidoreductase (A-specific) (EAR14M16x), EC 1.3.1.9
   14-methyl-trans-hexa-dec-2-enoyl-ACP + proton + Nicotinamide adenine dinucleotide - reduced => 14-methyl-hexa-decanoyl-ACP + Nicotinamide adenine dinucleotide  (cytosol)
   Genes: g.242501.CDS.3272
   MetaNetX MNXR27712

20. 12-methyl-trans-tetra-dec-2-enoyl-ACPNAD+ oxidoreductase (A-specific) (EAR12M14x), EC 1.3.1.9
   12-methyl-trans-tetra-dec-2-enoyl-ACP + proton + Nicotinamide adenine dinucleotide - reduced => 12-methyl-tetra-decanoyl-ACP + Nicotinamide adenine dinucleotide  (cytosol)
   Genes: g.242501.CDS.3272
   MetaNetX MNXR27711

21. 11-methyl-dodecanoyl-ACPmalonyl-[acyl-carrier-protein] C-acyltransferase (decarboxylating) (3OAS11M12), EC 2.3.1.41
   11-methyl-dodecanoyl-ACP + proton + Malonyl-[acyl-carrier protein] => 13-methyl-3-oxo-tetra-decanoyl-ACP + acyl carrier protein + Carbon dioxide  (cytosol)
   Genes: g.242501.CDS.4820 and (g.242501.CDS.4001 or g.242501.CDS.3919)
   MetaNetX MNXR47565

22. 13-methyl-3-oxo-tetra-decanoyl-ACPNADP+ oxidoreductase (3OAR13M14), EC 1.1.1.100
   13-methyl-3-oxo-tetra-decanoyl-ACP + proton + Nicotinamide adenine dinucleotide phosphate - reduced <=> 13-methyl-3-hydroxy-tetra-decanoyl-ACP + Nicotinamide adenine dinucleotide phosphate  (cytosol)
   Genes: g.242501.CDS.3618 or g.242501.CDS.2929 or g.242501.CDS.5114 or g.242501.CDS.4254 or g.242501.CDS.3841 or g.242501.CDS.1079 or g.242501.CDS.2588 or g.242501.CDS.4722 or g.242501.CDS.3912 or g.242501.CDS.2751 or g.242501.CDS.3323 or g.242501.CDS.4528
   MetaNetX MNXR27675

23. 13-methyl-3-hydroxy-tetra-decanoyl-ACP hydro-lyase (3HAD13M14), EC 4.2.1.59
   13-methyl-3-hydroxy-tetra-decanoyl-ACP => 13-methyl-trans-tetra-dec-2-enoyl-ACP + Water  (cytosol)
   MetaNetX MNXR27676

24. 13mtmrs2eACP[c][e]:nad[c]P+ oxidoreductase (A-specific) (EAR13M14), EC 1.3.1.10
   13-methyl-trans-tetra-dec-2-enoyl-ACP + proton + Nicotinamide adenine dinucleotide phosphate - reduced => 13-methyl-tetra-decanoyl-ACP + Nicotinamide adenine dinucleotide phosphate  (cytosol)
   Genes: g.242501.CDS.3768
   MetaNetX MNXR27677

25. 13-methyl-tetra-decanoyl-ACPmalonyl-[acyl-carrier-protein] C-acyltransferase (decarboxylating) (3OAS13M14), EC 2.3.1.41
   13-methyl-tetra-decanoyl-ACP + proton + Malonyl-[acyl-carrier protein] => 15-methyl-3-oxo-hexa-decanoyl-ACP + acyl carrier protein + Carbon dioxide  (cytosol)
   Genes: (g.242501.CDS.4001 or g.242501.CDS.3919) and g.242501.CDS.4820
   MetaNetX MNXR47566

26. 15-methyl-3-oxo-hexa-decanoyl-ACPNADP+ oxidoreductase (3OAR15M16), EC 1.1.1.100
   15-methyl-3-oxo-hexa-decanoyl-ACP + proton + Nicotinamide adenine dinucleotide phosphate - reduced <=> 15-methyl-3-hydroxy-hexa-decanoyl-ACP + Nicotinamide adenine dinucleotide phosphate  (cytosol)
   Genes: g.242501.CDS.3618 or g.242501.CDS.2929 or g.242501.CDS.5114 or g.242501.CDS.3841 or g.242501.CDS.1079 or g.242501.CDS.4254 or g.242501.CDS.2588 or g.242501.CDS.3912 or g.242501.CDS.2751 or g.242501.CDS.4528 or g.242501.CDS.3323 or g.242501.CDS.4722
   MetaNetX MNXR27679

27. 15-methyl-3-hydroxy-hexa-decanoyl-ACP hydro-lyase (3HAD15M16), EC 4.2.1.59
   15-methyl-3-hydroxy-hexa-decanoyl-ACP => 15-methyl-trans-hexa-dec-2-enoyl-ACP + Water  (cytosol)
   MetaNetX MNXR27680

28. 15mtpalm2eACP[c][e]:nad[c]P+ oxidoreductase (A-specific) (EAR15M16), EC 1.3.1.10
   15-methyl-trans-hexa-dec-2-enoyl-ACP + proton + Nicotinamide adenine dinucleotide phosphate - reduced => 15-methyl-hexa-decanoyl-ACP + Nicotinamide adenine dinucleotide phosphate  (cytosol)
   Genes: g.242501.CDS.3768
   MetaNetX MNXR27681

29. 15-methyl-trans-hexa-dec-2-enoyl-ACPNAD+ oxidoreductase (A-specific) (EAR15M16x), EC 1.3.1.9
   15-methyl-trans-hexa-dec-2-enoyl-ACP + proton + Nicotinamide adenine dinucleotide - reduced => 15-methyl-hexa-decanoyl-ACP + Nicotinamide adenine dinucleotide  (cytosol)
   Genes: g.242501.CDS.3272
   MetaNetX MNXR27718

30. 13-methyl-trans-tetra-dec-2-enoyl-ACPNAD+ oxidoreductase (A-specific) (EAR13M14x), EC 1.3.1.9
   13-methyl-trans-tetra-dec-2-enoyl-ACP + proton + Nicotinamide adenine dinucleotide - reduced => 13-methyl-tetra-decanoyl-ACP + Nicotinamide adenine dinucleotide  (cytosol)
   Genes: g.242501.CDS.3272
   MetaNetX MNXR27717

31. 3-oxoacyl-[acyl-carrier-protein] synthase (n-C12:1) (3OAS121), EC 2.3.1.41
   cis-dec-3-enoyl-[acyl-carrier protein] (n-C10:1) + proton + Malonyl-[acyl-carrier protein] => 3-oxo-cis-dodec-5-enoyl-[acyl-carrier protein] + acyl carrier protein + Carbon dioxide  (cytosol)

32. 12-methyl-tridecanoyl-ACPmalonyl-[acyl-carrier-protein] C-acyltransferase (decarboxylating) (3OAS12M13), EC 2.3.1.41
   12-methyl-tridecanoyl-ACP + proton + Malonyl-[acyl-carrier protein] => 14-methyl-3-oxo-pentadecanoyl-ACP + acyl carrier protein + Carbon dioxide  (cytosol)
   Genes: g.242501.CDS.4820 and (g.242501.CDS.4001 or g.242501.CDS.3919)
   MetaNetX MNXR47573

33. 14-methyl-3-oxo-pentadecanoyl-ACPNADP+ oxidoreductase (3OAR14M15), EC 1.1.1.100
   14-methyl-3-oxo-pentadecanoyl-ACP + proton + Nicotinamide adenine dinucleotide phosphate - reduced <=> 14-methyl-3-hydroxy-pentadecanoyl-ACP + Nicotinamide adenine dinucleotide phosphate  (cytosol)
   Genes: g.242501.CDS.4722 or g.242501.CDS.3912 or g.242501.CDS.2751 or g.242501.CDS.3323 or g.242501.CDS.4528 or g.242501.CDS.3618 or g.242501.CDS.5114 or g.242501.CDS.2929 or g.242501.CDS.4254 or g.242501.CDS.3841 or g.242501.CDS.1079 or g.242501.CDS.2588
   MetaNetX MNXR27704

34. 3-oxoacyl-[acyl-carrier-protein] synthase (n-C14:1) (3OAS141), EC 2.3.1.41
   cis-dodec-5-enoyl-[acyl-carrier protein] (n-C12:1) + proton + Malonyl-[acyl-carrier protein] => 3-oxo-cis-myristol-7-eoyl-[acyl-carrier protein] + acyl carrier protein + Carbon dioxide  (cytosol)

35. 3-oxoacyl-[acyl-carrier-protein] synthase (n-C16:0) (3OAS160), EC 2.3.1.41
   proton + Malonyl-[acyl-carrier protein] + Myristoyl-ACP (n-C14:0ACP) => 3-Oxohexadecanoyl-[acyl-carrier protein] + acyl carrier protein + Carbon dioxide  (cytosol)
   Genes: (g.242501.CDS.4820 and (g.242501.CDS.4001 or g.242501.CDS.3919)) or g.242501.CDS.2537
   MetaNetX MNXR81383

36. 3-oxoacyl-[acyl-carrier-protein] reductase (n-C16:0) (3OAR160), EC 1.1.1.100
   3-Oxohexadecanoyl-[acyl-carrier protein] + proton + Nicotinamide adenine dinucleotide phosphate - reduced <=> R-3-hydroxypalmitoyl-[acyl-carrier protein] + Nicotinamide adenine dinucleotide phosphate  (cytosol)
   Genes: g.242501.CDS.3323 or g.242501.CDS.4528 or g.242501.CDS.3912 or g.242501.CDS.2751 or g.242501.CDS.4722 or g.242501.CDS.2929 or g.242501.CDS.5114 or g.242501.CDS.3618 or g.242501.CDS.4254 or g.242501.CDS.3841 or g.242501.CDS.1079 or g.242501.CDS.2588
   MetaNetX MNXR68186

37. 3-oxoacyl-[acyl-carrier-protein] synthase (n-C16:1) (3OAS161), EC 2.3.1.41
   proton + Malonyl-[acyl-carrier protein] + cis-tetradec-7-enoyl-[acyl-carrier protein] (n-C14:1) => 3-oxo-cis-palm-9-eoyl-[acyl-carrier protein] + acyl carrier protein + Carbon dioxide  (cytosol)

38. 3-oxoacyl-[acyl-carrier-protein] synthase (n-C18:0) (3OAS180), EC 2.3.1.41
   proton + Malonyl-[acyl-carrier protein] + Palmitoyl-ACP (n-C16:0ACP) => 3-Oxooctadecanoyl-[acyl-carrier protein] + acyl carrier protein + Carbon dioxide  (cytosol)
   Genes: (g.242501.CDS.3919 or g.242501.CDS.4001) and g.242501.CDS.4820
   MetaNetX MNXR79893

39. 3-oxoacyl-[acyl-carrier-protein] reductase (n-C18:0) (3OAR180), EC 1.1.1.100
   3-Oxooctadecanoyl-[acyl-carrier protein] + proton + Nicotinamide adenine dinucleotide phosphate - reduced <=> (R)-3-Hydroxyoctadecanoyl-[acyl-carrier protein] + Nicotinamide adenine dinucleotide phosphate  (cytosol)
   Genes: g.242501.CDS.3618 or g.242501.CDS.2929 or g.242501.CDS.5114 or g.242501.CDS.2588 or g.242501.CDS.3841 or g.242501.CDS.1079 or g.242501.CDS.4254 or g.242501.CDS.2751 or g.242501.CDS.3912 or g.242501.CDS.4528 or g.242501.CDS.3323 or g.242501.CDS.4722
   MetaNetX MNXR27735

40. 3-oxoacyl-[acyl-carrier-protein] synthase (n-C18:1) (3OAS181), EC 2.3.1.41
   proton + cis-hexadec-9-enoyl-[acyl-carrier protein] (n-C16:1) + Malonyl-[acyl-carrier protein] => 3-oxo-cis-vacc-11-enoyl-[acyl-carrier protein] + acyl carrier protein + Carbon dioxide  (cytosol)

41. 2-methylpropionyl-ACPmalonyl-[acyl-carrier-protein] C-acyltransferase (decarboxylating) (3OAS2M3), EC 2.3.1.41
   2-methylpropionyl-ACP,isobutyryl-ACP + proton + Malonyl-[acyl-carrier protein] => 4-methyl-3-oxo-pentanoyl-ACP + acyl carrier protein + Carbon dioxide  (cytosol)
   Genes: (g.242501.CDS.4001 or g.242501.CDS.3919) and g.242501.CDS.4820
   MetaNetX MNXR47568

42. 4-methyl-3-oxo-pentanoyl-ACPNADP+ oxidoreductase (3OAR4M5), EC 1.1.1.100
   4-methyl-3-oxo-pentanoyl-ACP + proton + Nicotinamide adenine dinucleotide phosphate - reduced <=> 4-methyl-3-hydroxy-pentanoyl-ACP + Nicotinamide adenine dinucleotide phosphate  (cytosol)
   Genes: g.242501.CDS.4722 or g.242501.CDS.3323 or g.242501.CDS.4528 or g.242501.CDS.2751 or g.242501.CDS.3912 or g.242501.CDS.1079 or g.242501.CDS.3841 or g.242501.CDS.4254 or g.242501.CDS.2588 or g.242501.CDS.2929 or g.242501.CDS.5114 or g.242501.CDS.3618
   MetaNetX MNXR27684

43. 3-methylbutanoyl-ACPmalonyl-[acyl-carrier-protein] C-acyltransferase (decarboxylating) (3OAS3M4), EC 2.3.1.41
   3-methylbutanoyl-ACP,isovaleryl-ACP + proton + Malonyl-[acyl-carrier protein] => 5-methyl-3-oxo-hexanoyl-ACP + acyl carrier protein + Carbon dioxide  (cytosol)
   Genes: g.242501.CDS.4820 and (g.242501.CDS.4001 or g.242501.CDS.3919)
   MetaNetX MNXR47561

44. 5-methyl-3-oxo-hexanoyl-ACPNADP+ oxidoreductase (3OAR5M6), EC 1.1.1.100
   5-methyl-3-oxo-hexanoyl-ACP + proton + Nicotinamide adenine dinucleotide phosphate - reduced <=> 5-methyl-3-hydroxy-hexanoyl-ACP + Nicotinamide adenine dinucleotide phosphate  (cytosol)
   Genes: g.242501.CDS.4722 or g.242501.CDS.4528 or g.242501.CDS.3323 or g.242501.CDS.2751 or g.242501.CDS.3912 or g.242501.CDS.5114 or g.242501.CDS.2929 or g.242501.CDS.3618 or g.242501.CDS.3841 or g.242501.CDS.1079 or g.242501.CDS.2588 or g.242501.CDS.4254
   MetaNetX MNXR27659

45. 5-methyl-3-hydroxy-hexanoyl-ACP hydro-lyase (3HAD5M6), EC 4.2.1.59
   5-methyl-3-hydroxy-hexanoyl-ACP => 5-methyl-trans-hex-2-enoyl-ACP + Water  (cytosol)
   MetaNetX MNXR27660

46. 5mthex2eACP[c][e]:nad[c]P+ oxidoreductase (A-specific) (EAR5M6), EC 1.3.1.10
   5-methyl-trans-hex-2-enoyl-ACP + proton + Nicotinamide adenine dinucleotide phosphate - reduced => 5-methyl-hexanoyl-ACP + Nicotinamide adenine dinucleotide phosphate  (cytosol)
   Genes: g.242501.CDS.3768
   MetaNetX MNXR27661

47. 5-methyl-hexanoyl-ACPmalonyl-[acyl-carrier-protein] C-acyltransferase (decarboxylating) (3OAS5M6), EC 2.3.1.41
   5-methyl-hexanoyl-ACP + proton + Malonyl-[acyl-carrier protein] => 7-methyl-3-oxo-octanoyl-ACP + acyl carrier protein + Carbon dioxide  (cytosol)
   Genes: g.242501.CDS.4820 and (g.242501.CDS.3919 or g.242501.CDS.4001)
   MetaNetX MNXR47562

48. 7-methyl-3-oxo-octanoyl-ACPNADP+ oxidoreductase (3OAR7M8), EC 1.1.1.100
   7-methyl-3-oxo-octanoyl-ACP + proton + Nicotinamide adenine dinucleotide phosphate - reduced <=> 7-methyl-3-hydroxy-octanoyl-ACP + Nicotinamide adenine dinucleotide phosphate  (cytosol)
   Genes: g.242501.CDS.4528 or g.242501.CDS.3323 or g.242501.CDS.2751 or g.242501.CDS.3912 or g.242501.CDS.4722 or g.242501.CDS.3841 or g.242501.CDS.4254 or g.242501.CDS.1079 or g.242501.CDS.2588 or g.242501.CDS.5114 or g.242501.CDS.2929 or g.242501.CDS.3618
   MetaNetX MNXR27663

49. 7-methyl-3-hydroxy-octanoyl-ACP hydro-lyase (3HAD7M8), EC 4.2.1.59
   7-methyl-3-hydroxy-octanoyl-ACP => 7-methyl-trans-oct-2-enoyl-ACP + Water  (cytosol)
   MetaNetX MNXR27664

50. 7mtoct2eACP[c][e]:nad[c]P+ oxidoreductase (A-specific) (EAR7M8), EC 1.3.1.10
   7-methyl-trans-oct-2-enoyl-ACP + proton + Nicotinamide adenine dinucleotide phosphate - reduced => 7-methyl-octanoyl-ACP + Nicotinamide adenine dinucleotide phosphate  (cytosol)
   Genes: g.242501.CDS.3768
   MetaNetX MNXR27665

51. 7-methyl-octanoyl-ACPmalonyl-[acyl-carrier-protein] C-acyltransferase (decarboxylating) (3OAS7M8), EC 2.3.1.41
   7-methyl-octanoyl-ACP + proton + Malonyl-[acyl-carrier protein] => 9-methyl-3-oxo-decanoyl-ACP + acyl carrier protein + Carbon dioxide  (cytosol)
   Genes: g.242501.CDS.4820 and (g.242501.CDS.3919 or g.242501.CDS.4001)
   MetaNetX MNXR47563

52. 9-methyl-3-oxo-decanoyl-ACPNADP+ oxidoreductase (3OAR9M10), EC 1.1.1.100
   9-methyl-3-oxo-decanoyl-ACP + proton + Nicotinamide adenine dinucleotide phosphate - reduced <=> 9-methyl-3-hydroxy-decanoyl-ACP + Nicotinamide adenine dinucleotide phosphate  (cytosol)
   Genes: g.242501.CDS.4722 or g.242501.CDS.3323 or g.242501.CDS.4528 or g.242501.CDS.2751 or g.242501.CDS.3912 or g.242501.CDS.3841 or g.242501.CDS.1079 or g.242501.CDS.4254 or g.242501.CDS.2588 or g.242501.CDS.2929 or g.242501.CDS.5114 or g.242501.CDS.3618
   MetaNetX MNXR27667

53. 9-methyl-3-hydroxy-decanoyl-ACP hydro-lyase (3HAD9M10), EC 4.2.1.59
   9-methyl-3-hydroxy-decanoyl-ACP => 9-methyl-trans-dec-2-enoyl-ACP + Water  (cytosol)
   MetaNetX MNXR27668

54. 9mtdec2eACP[c][e]:nad[c]P+ oxidoreductase (A-specific (EAR9M10), EC 1.3.1.10
   9-methyl-trans-dec-2-enoyl-ACP + proton + Nicotinamide adenine dinucleotide phosphate - reduced => 9-methyl-decanoyl-ACP + Nicotinamide adenine dinucleotide phosphate  (cytosol)
   Genes: g.242501.CDS.3768
   MetaNetX MNXR27669

55. 9-methyl-decanoyl-ACPmalonyl-[acyl-carrier-protein] C-acyltransferase (decarboxylating) (3OAS9M10), EC 2.3.1.41
   9-methyl-decanoyl-ACP + proton + Malonyl-[acyl-carrier protein] => 11-methyl-3-oxo-dodecanoyl-ACP + acyl carrier protein + Carbon dioxide  (cytosol)
   Genes: g.242501.CDS.4820 and (g.242501.CDS.3919 or g.242501.CDS.4001)
   MetaNetX MNXR47564

56. 11-methyl-3-oxo-dodecanoyl-ACPNADP+ oxidoreductase (3OAR11M12), EC 1.1.1.100
   11-methyl-3-oxo-dodecanoyl-ACP + proton + Nicotinamide adenine dinucleotide phosphate - reduced <=> 11-methyl-3-hydroxy-dodecanoyl-ACP + Nicotinamide adenine dinucleotide phosphate  (cytosol)
   Genes: g.242501.CDS.3841 or g.242501.CDS.4254 or g.242501.CDS.1079 or g.242501.CDS.2588 or g.242501.CDS.5114 or g.242501.CDS.2929 or g.242501.CDS.3618 or g.242501.CDS.3323 or g.242501.CDS.4528 or g.242501.CDS.3912 or g.242501.CDS.2751 or g.242501.CDS.4722
   MetaNetX MNXR27671

57. 11-methyl-3-hydroxy-dodecanoyl-ACP hydro-lyase (3HAD11M12), EC 4.2.1.59
   11-methyl-3-hydroxy-dodecanoyl-ACP => 11-methyl-trans-dodec-2-enoyl-ACP + Water  (cytosol)
   MetaNetX MNXR27672

58. 11mtddec2eACP[c][e]:nad[c]P+ oxidoreductase (A-specific) (EAR11M12), EC 1.3.1.10
   11-methyl-trans-dodec-2-enoyl-ACP + proton + Nicotinamide adenine dinucleotide phosphate - reduced => 11-methyl-dodecanoyl-ACP + Nicotinamide adenine dinucleotide phosphate  (cytosol)
   Genes: g.242501.CDS.3768
   MetaNetX MNXR27673

59. 11-methyl-trans-dodec-2-enoyl-ACPNAD+ oxidoreductase (A-specific) (EAR11M12x), EC 1.3.1.9
   11-methyl-trans-dodec-2-enoyl-ACP + proton + Nicotinamide adenine dinucleotide - reduced => 11-methyl-dodecanoyl-ACP + Nicotinamide adenine dinucleotide  (cytosol)
   Genes: g.242501.CDS.3272
   MetaNetX MNXR27716

60. 9-methyl-trans-dec-2-enoyl-ACPNAD+ oxidoreductase (A-specific) (EAR9M10x), EC 1.3.1.9
   9-methyl-trans-dec-2-enoyl-ACP + proton + Nicotinamide adenine dinucleotide - reduced => 9-methyl-decanoyl-ACP + Nicotinamide adenine dinucleotide  (cytosol)
   Genes: g.242501.CDS.3272
   MetaNetX MNXR27715

61. 7-methyl-trans-oct-2-enoyl-ACPNAD+ oxidoreductase (A-specific) (EAR7M8x), EC 1.3.1.9
   7-methyl-trans-oct-2-enoyl-ACP + proton + Nicotinamide adenine dinucleotide - reduced => 7-methyl-octanoyl-ACP + Nicotinamide adenine dinucleotide  (cytosol)
   Genes: g.242501.CDS.3272
   MetaNetX MNXR27714

62. 5-methyl-trans-hex-2-enoyl-ACPNAD+ oxidoreductase (A-specific) (EAR5M6x), EC 1.3.1.9
   5-methyl-trans-hex-2-enoyl-ACP + proton + Nicotinamide adenine dinucleotide - reduced => 5-methyl-hexanoyl-ACP + Nicotinamide adenine dinucleotide  (cytosol)
   Genes: g.242501.CDS.3272
   MetaNetX MNXR27713

63. 4-methyl-3-oxo-hexanoyl-ACPmalonyl-[acyl-carrier-protein] C-acyltransferase (decarboxylating) (3OAS4M3O6), EC 2.3.1.41
   2-methylbutanoyl-ACP,2-methylbutyryl-ACP + proton + Malonyl-[acyl-carrier protein] => 4-methyl-3-oxo-hexanoyl-ACP + acyl carrier protein + Carbon dioxide  (cytosol)
   Genes: (g.242501.CDS.3919 or g.242501.CDS.4001) and g.242501.CDS.4820
   MetaNetX MNXR47554

64. 4-methyl-3-oxo-hexanoyl-ACPNADP+ oxidoreductase (3OAR4M6), EC 1.1.1.100
   4-methyl-3-oxo-hexanoyl-ACP + proton + Nicotinamide adenine dinucleotide phosphate - reduced <=> 4-methyl-3-hydroxy-hexanoyl-ACP + Nicotinamide adenine dinucleotide phosphate  (cytosol)
   Genes: g.242501.CDS.2588 or g.242501.CDS.3841 or g.242501.CDS.1079 or g.242501.CDS.4254 or g.242501.CDS.2929 or g.242501.CDS.5114 or g.242501.CDS.3618 or g.242501.CDS.4722 or g.242501.CDS.4528 or g.242501.CDS.3323 or g.242501.CDS.3912 or g.242501.CDS.2751
   MetaNetX MNXR27634

65. 4-methyl-3-hydroxy-hexanoyl-ACP hydro-lyase (3HAD4M6), EC 4.2.1.59
   4-methyl-3-hydroxy-hexanoyl-ACP => 4-methyl-trans-hex-2-enoyl-ACP + Water  (cytosol)
   MetaNetX MNXR27635

66. 4mthex2eACP[c][e]:nad[c]P+ oxidoreductase (A-specific) (EAR4M6), EC 1.3.1.10
   4-methyl-trans-hex-2-enoyl-ACP + proton + Nicotinamide adenine dinucleotide phosphate - reduced => 4-methyl-hexanoyl-ACP + Nicotinamide adenine dinucleotide phosphate  (cytosol)
   Genes: g.242501.CDS.3768
   MetaNetX MNXR27636

67. 4-methyl-hexanoyl-ACPmalonyl-[acyl-carrier-protein] C-acyltransferase (decarboxylating) (3OAS4M6), EC 2.3.1.41
   4-methyl-hexanoyl-ACP + proton + Malonyl-[acyl-carrier protein] => 6-methyl-3-oxo-octanoyl-ACP + acyl carrier protein + Carbon dioxide  (cytosol)
   Genes: (g.242501.CDS.3919 or g.242501.CDS.4001) and g.242501.CDS.4820
   MetaNetX MNXR47555

68. 6-methyl-3-oxo-octanoyl-ACPNADP+ oxidoreductase (3OAR6M8), EC 1.1.1.100
   6-methyl-3-oxo-octanoyl-ACP + proton + Nicotinamide adenine dinucleotide phosphate - reduced <=> 6-methyl-3-hydroxy-octanoyl-ACP + Nicotinamide adenine dinucleotide phosphate  (cytosol)
   Genes: g.242501.CDS.5114 or g.242501.CDS.2929 or g.242501.CDS.3618 or g.242501.CDS.3841 or g.242501.CDS.4254 or g.242501.CDS.1079 or g.242501.CDS.2588 or g.242501.CDS.4722 or g.242501.CDS.3323 or g.242501.CDS.4528 or g.242501.CDS.2751 or g.242501.CDS.3912
   MetaNetX MNXR27638

69. 6-methyl-3-hydroxy-octanoyl-ACP hydro-lyase (3HAD6M8), EC 4.2.1.59
   6-methyl-3-hydroxy-octanoyl-ACP => 6-methyl-trans-oct-2-enoyl-ACP + Water  (cytosol)
   MetaNetX MNXR27639

70. 6mtoct2eACP[c][e]:nad[c]P+ oxidoreductase (A-specific) (EAR6M8), EC 1.3.1.10
   6-methyl-trans-oct-2-enoyl-ACP + proton + Nicotinamide adenine dinucleotide phosphate - reduced => 6-methyl-octanoyl-ACP + Nicotinamide adenine dinucleotide phosphate  (cytosol)
   Genes: g.242501.CDS.3768
   MetaNetX MNXR27640

71. 6-methyl-octanoyl-ACPmalonyl-[acyl-carrier-protein] C-acyltransferase (decarboxylating) (3OAS6M8), EC 2.3.1.41
   6-methyl-octanoyl-ACP + proton + Malonyl-[acyl-carrier protein] => 8-methyl-3-oxo-decanoyl-ACP + acyl carrier protein + Carbon dioxide  (cytosol)
   Genes: g.242501.CDS.4820 and (g.242501.CDS.3919 or g.242501.CDS.4001)
   MetaNetX MNXR47556